Zymoseptoria_brevis_gca_000966595.ASM96659v1-M-810.5470989025437 (icakin/zt-temperature-prothioconazole): Biotin metabolism
Organism: Zymoseptoria brevis
8 reactions and 5 genes.
The model file names no subsystems; reactions are grouped by the subsystem or pathway that their identifiers have in BiGG, VMH, KEGG or MetaCyc, so a group may be only a fragment of its pathway.

1. 3-hydroxyglutaryl-[acp]-methyl-ester:NADP+ oxidoreductase (1.1.1.100) (UF00039_C)
   3-ketoglutarate-methylester-[acp] + NADPH(4-) + H+ => 3-hydroxyglutarate-methylester-[acp] + NADP(3-)  (cytosol)
   Genes: KJX92359 or KJX98098 or KJX99297

2. 3-hydroxypimeloyl-[acp]-methyl-ester:NADP+ oxidoreductase (1.1.1.100) (UF00040_C)
   3-ketopimelate-methylester-[acp] + NADPH(4-) + H+ => 3-hydroxypimelate-methylester-[acp] + NADP(3-)  (cytosol)
   Genes: KJX92359 or KJX98098 or KJX99297

3. malonyl-[acyl-carrier protein] O-methyltransferase (2.1.1.197) (UF00836_C)
   malonyl-[acp] + S-adenosyl-L-methionine zwitterion => malonate-methylester-[acp] + S-adenosyl-L-homocysteine zwitterion  (cytosol)

4. pimeloyl-[acyl-carrier protein] methyl ester hydrolase (3.1.1.85) (UF01545_C)
   pimelate-methylester-[acp] + H2O => pimeloyl-[acp] + methanol  (cytosol)

5. 8-amino-7-oxononanoate synthase (2.3.1.47) (UF01034_C)
   L-alanine zwitterion + H+ + pimeloyl-CoA(5-) => 8-amino-7-oxononanoic acid zwitterion + CO2 + coenzyme A(4-)  (cytosol)
   Genes: KJX95065

6. S-Adenosyl-L-methionine:8-amino-7-oxononanoate aminotransferase (2.6.1.62) (UF01232_C)
   8-amino-7-oxononanoic acid zwitterion + S-adenosyl-L-methionine zwitterion + H+ <=> S-adenosyl-4-methylthio-2-oxobutanoate + 7,8-diaminononanoate cation  (cytosol)
   Genes: KJX95066

7. 7.8-Diaminononanoate:carbon-dioxide cyclo-ligase (6.3.3.3) (UF02373_C)
   ATP(4-) + CO2 + 7,8-diaminononanoate cation => ADP(3-) + dethiobiotin(1-) + 3 H+ + phosphate  (cytosol)
   Genes: KJX95066

8. 6-Carboxyhyxanoate:CoA ligase (AMP-forming) (6.2.1.14) (UF02277_C)
   ATP(4-) + coenzyme A(4-) + pimelate(2-) => AMP(2-) + pimeloyl-CoA(5-) + diphosphate(3-)  (cytosol)

Genes: KJX92359, KJX98098, KJX99297, KJX95065, KJX95066